Starch biosynthesis in Zea mays subsp. parviglumis

Class: Glycan biosynthesis. Proteins placed by automatic annotation (unreviewed entries).

Member: glucose-1-phosphate adenylyltransferase (EC 2.7.7.27). Genes: sh2 (E5G3Z2), Agp2 (E5G435), L2 (E5G485), E5G4D5, bt2 (E5G4L3), E5G4R2, E5G4R3, E5G4R7, E5G4R8, E5G4S2, Sh2 (Q4U138)
  alpha-D-glucose 1-phosphate + ATP + H(+) = ADP-alpha-D-glucose + diphosphate [RHEA:12120]
